FAD biosynthesis in Emticicia agri

Class: Cofactor biosynthesis. Proteins placed by automatic annotation (unreviewed entries).

Sub-pathway: FAD from FMN
Step 1 of 1: FAD synthase (EC 2.7.7.2); riboflavin kinase (EC 2.7.1.26). Genes: EWM59_08125 (A0A4Q5M1J4)
  FMN + ATP + H(+) = FAD + diphosphate [RHEA:17237]
  riboflavin + ATP = FMN + ADP + H(+) [RHEA:14357]
